KBase model GCF_000153405.2: Fatty Acid Degradation
Organism: Psychromonas sp. CNPT3
6 reactions and 3 genes.
The model file names no subsystems; reactions are grouped by the subsystem or pathway that their identifiers have in BiGG, VMH, KEGG or MetaCyc, so a group may be only a fragment of its pathway.

- NAD + (S)-3-Hydroxybutyryl-CoA <-> NADH + H+ + Acetoacetyl-CoA in the cytosol. (S)-3-Hydroxybutanoyl-CoA:NAD+ oxidoreductase (EC 1.1.1.211, 1.1.1.35), encoded by PCNPT3_RS07080.
- 2 Acetyl-CoA <-> CoA + Acetoacetyl-CoA in the cytosol. Acetyl-CoA:acetyl-CoA C-acetyltransferase (EC 2.3.1.9), encoded by PCNPT3_RS07075 or PCNPT3_RS07075.
- NADH + H+ + (2E)-Octenoyl-CoA -> NAD + Octanoyl-CoA in the cytosol. acyl-CoA dehydrogenase (octanoyl-CoA), encoded by PCNPT3_RS07085.
- NADH + H+ + (2E)-Tetradecenoyl-CoA -> NAD + Myristoyl-CoA in the cytosol. acyl-CoA dehydrogenase (tetradecanoyl-CoA), encoded by PCNPT3_RS07085.
- (S)-3-Hydroxybutyryl-CoA <-> (R)-3-Hydroxybutanoyl-CoA in the cytosol. (S)-3-Hydroxybutanoyl-CoA 3-epimerase (EC 5.1.2.3), encoded by PCNPT3_RS07080.
- (S)-3-Hydroxybutyryl-CoA <-> H2O + Crotonyl-CoA in the cytosol. (S)-3-Hydroxybutanoyl-CoA hydro-lyase (EC 4.2.1.-, 4.2.1.17, 4.2.1.55), encoded by PCNPT3_RS07080.